Alternate Carbon Metabolism in Formosa agariphila KMM 3901 type strain KMM 3901
Subsystem of EMBL GEMs Formosa agariphila KMM 3901 type strain KMM 3901, a genome-scale metabolic model of Formosa agariphila KMM 3901 type strain KMM 3901. It holds 87 reactions and 81 genes.
The model file names no subsystems; reactions are grouped by the subsystem or pathway that their identifiers have in BiGG, VMH, KEGG or MetaCyc, so a group may be only a fragment of its pathway.

- 5-Dehydro-D-gluconate + H+ + NADPH ⇌ D-Gluconate + NADP+ in the cytosol. 5-dehydro-D-gluconate reductase (EC 1.1.1.69), encoded by WP_038528225.1 or WP_038530495.1.
- D-Ribulose 5-phosphate ⇌ D-Arabinose 5-phosphate in the cytosol. Arabinose-5-phosphate isomerase (EC 5.3.1.13), encoded by WP_038528300.1.
- N-acetylmuramate 6-phosphate + H2O → N-Acetyl-D-glucosamine 6-phosphate + D-Lactate in the cytosol. N-acetylmuramate 6-phosphate hydrolase (EC 4.2.1.126), encoded by WP_038533454.1.
- N-Acetyl-D-glucosamine 6-phosphate + H2O → Acetate + D-Glucosamine 6-phosphate in the cytosol. N-acetylglucosamine-6-phosphate deacetylase (EC 3.5.1.25), encoded by WP_038532634.1.
- D-Glucosamine 6-phosphate + H2O → D-Fructose 6-phosphate + Ammonium in the cytosol. Glucosamine-6-phosphate deaminase (EC 3.5.99.6), encoded by WP_038531386.1 or WP_038532530.1.
- D-Fructose 6-phosphate + H2O → D-Fructose + Phosphate in the cytosol. D-fructose 6-phosphate phosphatase, encoded by WP_038527975.1.
- ATP + D-Fructose → ADP + D-Fructose 6-phosphate + H+ in the cytosol. Hexokinase (D-fructose:ATP) (EC 2.7.1.4), encoded by WP_038528244.1.
- D-Mannose 6-phosphate ⇌ D-Fructose 6-phosphate in the cytosol. Mannose-6-phosphate isomerase (EC 5.3.1.8), encoded by WP_038528089.1 or WP_038528230.1 or WP_038532109.1 or WP_051774864.1.
- D-Glucose ⇌ D-Fructose in the cytosol. Xylose isomerase (EC 5.3.1.5), encoded by WP_038525931.1.
- Methanol + NAD+ ⇌ Formaldehyde + H+ + NADH in the cytosol. Alcohol dehydrogenase (methanol) (EC 1.1.1.244), encoded by WP_084817588.1.
- D-Glyceraldehyde + H+ + NADH ⇌ Glycerol + NAD+ in the cytosol. Alcohol dehydrogenase (glycerol) (EC 1.1.1.72), encoded by WP_038530306.1.
- NAD+ + Butanol ⇌ Butanal + H+ + NADH in the cytosol. Alcohol dehydrogenase (butanol) (EC 1.1.1, 1.1.1.-), encoded by WP_084817588.1.
- Butanal + H2O + NAD+ → Butyrate (n-C4:0) + 2 H+ + NADH in the cytosol. Aldehyde dehydrogenase (butanal, NAD), encoded by WP_038526396.1.
- H2O + NADP+ + Propanal → 2 H+ + NADPH + Propionate (n-C3:0) in the cytosol. Aldehyde dehydrogenase (propanal, NADP), encoded by WP_038531453.1.
- ATP + CoA + Propionate (n-C3:0) → ADP + Phosphate + Propanoyl-CoA in the cytosol. Acetate-CoA ligase (ADP-forming) (EC 6.2.1.13), encoded by WP_038530219.1.
- 2-Oxobutanoate + CoA + Ferredoxin (oxidized form 4:2) ⇌ CO2 + H+ + Propanoyl-CoA + Ferredoxin (reduced form 4:2) in the cytosol. Pyruvate synthase, no gene assigned.
- 4-Methyl-2-oxopentanoate + CoA + Ferredoxin (oxidized form 4:2) ⇌ CO2 + H+ + Isovaleryl-CoA + Ferredoxin (reduced form 4:2) in the cytosol. 4-methyl-2-oxopentaoate dehydrogenase (ferredoxin), no gene assigned.
- (S)-3-Methyl-2-oxopentanoate + CoA + Ferredoxin (oxidized form 4:2) ⇌ CO2 + H+ + 2-Methylbutanoyl-CoA + Ferredoxin (reduced form 4:2) in the cytosol. 3-methyl-2-oxopentanoate dehydrogenase (ferredoxin), no gene assigned.
- Phosphate + Propanoyl-CoA → CoA + Propanoyl phosphate in the cytosol. Phosphate acetyltransferase (EC 2.3.1.8), encoded by WP_038528310.1.
- ADP + Propanoyl phosphate ⇌ ATP + Propionate (n-C3:0) in the cytosol. Propionate kinase (EC 2.7.2.15), encoded by WP_038528307.1.
- Allantoate + 2 H+ + 2 H2O → CO2 + 2 Ammonium + (-)-Ureidoglycolate in the cytosol. Allantoate amidohydrolase (EC 3.5.3.9), no gene assigned.
- D-Altronate → 2-Dehydro-3-deoxy-D-gluconate + H2O in the cytosol. Altronate hydrolase (EC 4.2.1.7), encoded by WP_038530270.1.
- 2-Dehydro-3-deoxy-D-gluconate + ATP → 2-Dehydro-3-deoxy-D-gluconate 6-phosphate + ADP + H+ in the cytosol. 2-dehydro-3-deoxygluconokinase (EC 2.7.1.45), encoded by WP_038528135.1.
- D Arabinose ⇌ D-Ribulose in the cytosol. L-fucose isomerase (EC 5.3.1.3), encoded by WP_038526585.1 or WP_038532074.1.
- H2O + Cyclic diguanosine monophosphate → H+ + 5-Phosphoguanylyl(3->5)guanosine in the cytosol. 3,5-cyclic-nucleotide phosphodiesterase, encoded by WP_038527683.1 or WP_038528914.1 or WP_038529262.1 or WP_038532248.1.
- Cytidine + H2O → Cytosine + D-Ribose in the cytosol. Cytidine hydrolase (EC 3.2.2.8), encoded by WP_038526866.1.
- ATP + D-Ribose → ADP + H+ + Alpha-D-Ribose 5-phosphate in the cytosol. Ribokinase (EC 2.7.1.15), no gene assigned.
- H2O + Alpha-D-Ribose 5-phosphate → Phosphate + D-Ribose in the cytosol. Ribose 5-phosphate phosphatase, encoded by WP_038527975.1.
- ATP + Deoxyribose → 2-Deoxy-D-ribose 5-phosphate + ADP + H+ in the cytosol. Deoxyribokinase (EC 2.7.1.15), no gene assigned.
- 2-Deoxy-D-ribose 5-phosphate → Acetaldehyde + Glyceraldehyde 3-phosphate in the cytosol. Deoxyribose-phosphate aldolase (EC 4.1.2.4), encoded by WP_038533073.1.
- Acetaldehyde + H2O + NAD+ → Acetate + 2 H+ + NADH in the cytosol. Aldehyde dehydrogenase (acetaldehyde, NAD) (EC 1.2.1.5), encoded by WP_038526396.1 or WP_038531453.1 or WP_038532606.1.
- Acetaldehyde + H2O + NADP+ → Acetate + 2 H+ + NADPH in the cytosol. Aldehyde dehydrogenase (acetaldehyde, NADP) (EC 1.2.1.5), encoded by WP_038531453.1.
- D-Tagatose 1,6-biphosphate ⇌ Dihydroxyacetone phosphate + Glyceraldehyde 3-phosphate in the cytosol. Tagatose-bisphosphate aldolase (EC 4.1.2.40), no gene assigned.
- L-Fuculose 1-phosphate ⇌ Dihydroxyacetone phosphate + L-Lactaldehyde in the cytosol. L-fuculose 1-phosphate aldolase (EC 4.1.2.17), encoded by WP_038530466.1.
- Glycerol 3-phosphate + NADP+ ⇌ Dihydroxyacetone phosphate + H+ + NADPH in the cytosol. Glycerol-3-phosphate dehydrogenase (NADP) (EC 1.1.1.94), encoded by WP_038532576.1.
- L-Rhamnulose 1-phosphate ⇌ Dihydroxyacetone phosphate + L-Lactaldehyde in the cytosol. Rhamnulose-1-phosphate aldolase (EC 4.1.2.19), encoded by WP_038530468.1 or WP_038532077.1.
- H2O + L-Lactaldehyde + NAD+ → 2 H+ + L-Lactate + NADH in the cytosol. Lactaldehyde dehydrogenase (EC 1.2.1.22), encoded by WP_038526396.1 or WP_038530306.1 or WP_038530461.1 or WP_038531453.1 or WP_038532080.1.
- H+ + L-Lactaldehyde + NADH ⇌ (S)-Propane-1,2-diol + NAD+ in the cytosol. Lacaldehyde reductase (S-propane-1,2-diol forming) (EC 1.1.1.77), encoded by WP_038526396.1 or WP_084817588.1.
- L-Fucose ⇌ L-fuculose in the cytosol. L-fucose isomerase (EC 5.3.1.3), encoded by WP_038532074.1.
- ATP + L-fuculose → ADP + L-Fuculose 1-phosphate + H+ in the cytosol. L-fuculokinase (EC 2.7.1.51), no gene assigned.
- Formyl-CoA + Oxalate ⇌ Formate + Oxalyl-CoA in the cytosol. Formyl-CoA Transferase (EC 2.8.3.16), encoded by WP_038530399.1.
- Glycerol 3-phosphate + H2O → Glycerol + Phosphate in the cytosol. Glycerol-3-phosphatase (EC 3.1.3.21), encoded by WP_038527975.1.
- Alpha-D-Galactose 1-phosphate + H2O → D-Galactose + Phosphate in the periplasm. D-galactose 1-phosphatase (EC 3.1.3.94), encoded by WP_038532917.1.
- D-Galactarate → 5-Dehydro-4-deoxy-D-glucarate + H2O in the cytosol. Galactarate dehydratase (EC 4.2.1.42), encoded by WP_038530270.1.
- 5-Dehydro-4-deoxy-D-glucarate → 2-Hydroxy-3-oxopropanoate + Pyruvate in the cytosol. 5-dehydro-4-deoxyglucarate aldolase (EC 4.1.2.20), no gene assigned.
- Hydroxypyruvate ⇌ 2-Hydroxy-3-oxopropanoate in the cytosol. Hydroxypyruvate isomerase (EC 5.3.1.22), no gene assigned.
- 2-Hydroxy-3-oxopropanoate + H+ + NADH ⇌ (R)-Glycerate + NAD+ in the cytosol. Tartronate semialdehyde reductase (EC 1.1.1.60), encoded by WP_038528992.1.
- H2O + Melibiose → D-Galactose + D-Glucose in the cytosol. A-galactosidase (melibiose) (EC 3.2.1.22), encoded by WP_038532912.1.
- ATP + D-Galactose ⇌ ADP + Alpha-D-Galactose 1-phosphate + H+ in the cytosol. Galactokinase (EC 2.7.1.6), encoded by WP_038528077.1.
- Alpha-D-Galactose 1-phosphate + UDPglucose ⇌ D-Glucose 1-phosphate + UDPgalactose in the cytosol. UDPglucose--hexose-1-phosphate uridylyltransferase (EC 2.7.7.12), encoded by WP_038528079.1.
- D-Glucose 1-phosphate ⇌ D-Glucose 6-phosphate in the cytosol. Phosphoglucomutase (EC 5.4.2.5), encoded by WP_038527139.1 or WP_038528854.1.
- D-Glucose 6-phosphate + UDPglucose → H+ + Alpha,alpha'-Trehalose 6-phosphate + UDP in the cytosol. Alpha,alpha-trehalose-phosphate synthase (UDP-forming) (EC 2.4.1.15), no gene assigned.
- H2O + Alpha,alpha'-Trehalose 6-phosphate → D-Glucose 6-phosphate + D-Glucose in the cytosol. Trehalose-6-phosphate hydrolase (EC 3.2.1.93), encoded by WP_038532037.1.
- UDPglucose ⇌ UDPgalactose in the cytosol. UDPglucose 4-epimerase (EC 5.1.3.2), encoded by WP_038526606.1 or WP_038531415.1 or WP_084817529.1.
- D-Glucuronate ⇌ D-Fructuronate in the cytosol. Glucuronate isomerase (D-glucuronate) (EC 5.3.1.12), encoded by WP_038528060.1.
- D-Mannonate + NAD+ ⇌ D-Fructuronate + H+ + NADH in the cytosol. Mannonate oxidoreductase (EC 1.1.1.57), encoded by WP_051774549.1.
- D-Galacturonate ⇌ D-Tagaturonate in the cytosol. Glucuronate isomerase (D-galacturonate) (EC 5.3.1.12), encoded by WP_038528060.1.
- D-Altronate + NAD+ ⇌ H+ + NADH + D-Tagaturonate in the cytosol. Tagaturonate reductase (EC 1.1.1.58), encoded by WP_038530268.1.
- H+ + Hydroxypyruvate + NADH → (R)-Glycerate + NAD+ in the cytosol. Hydroxypyruvate reductase (NADH) (EC 1.1.1.81), encoded by WP_038526176.1 or WP_038526208.1 or WP_038526382.1 or WP_038526903.1 or WP_038533303.1.
- Acetyl-CoA + Hexanoate (n-C6:0) → Acetate + Hexanoyl-CoA (n-C6:0CoA) in the cytosol. Acetyl-CoA:hexanoate-CoA transferase (EC 2.8.3.8), no gene assigned.
- Myo-Inositol + NADP+ ⇌ H+ + NADPH + 2-Inosose in the cytosol. Ketoinositol reductase, encoded by WP_038531389.1 or WP_038531424.1.
- H2O + Lactose → D-Galactose + D-Glucose in the cytosol. B-galactosidase (EC 3.2.1.23), encoded by WP_038530264.1 or WP_038530308.1 or WP_038530442.1 or WP_038530543.1 or WP_051774960.1 or WP_084817521.1.
- H2O + Lactose → D-Galactose + D-Glucose in the periplasm. B-galactosidase (EC 3.2.1.23), encoded by WP_038530543.1.
- 2-Methylcitrate → Cis-2-Methylaconitate + H2O in the cytosol. 2-methylcitrate dehydratase (EC 4.2.1.79), no gene assigned.
- Cis-2-Methylaconitate + H2O ⇌ Methylisocitrate in the cytosol. 2-methylisocitrate dehydratase (EC 4.2.1.99), encoded by WP_038527943.1.
- H2O + Maltoheptaose → D-Glucose + Maltohexaose in the cytosol. Maltodextrin glucosidase (maltoheptaose) (EC 3.2.1.20), encoded by WP_038532912.1.
- H2O + Maltohexaose → D-Glucose + Maltopentaose in the cytosol. Maltodextrin glucosidase (maltohexaose) (EC 3.2.1.20), encoded by WP_038532912.1.
- H2O + Maltopentaose → D-Glucose + Maltotetraose in the cytosol. Maltodextrin glucosidase (maltopentaose) (EC 3.2.1.74), encoded by WP_038532912.1.
- H2O + Maltotetraose → D-Glucose + Maltotriose in the cytosol. Maltodextrin glucosidase (maltotetraose), encoded by WP_038532912.1 or WP_051774876.1.
- H2O + Maltotriose → D-Glucose + Maltose in the cytosol. Maltodextrin glucosidase (maltotriose) (EC 3.2.1.20), encoded by WP_038532912.1 or WP_051774876.1.
- Trehalose ⇌ Maltose in the cytosol. Maltose trehalose isomerase (EC 5.4.99.16), encoded by WP_051774876.1.
- Succinyl-CoA → (S)-Methylmalonyl-CoA in the cytosol. Methylmalonyl-CoA mutase, encoded by WP_038531988.1.
- H+ + (S)-Methylmalonyl-CoA → CO2 + Propanoyl-CoA in the cytosol. Methylmalonyl-CoA decarboxylase (EC 4.1.1.9), no gene assigned.
- (R)-Methylmalonyl-CoA ⇌ (S)-Methylmalonyl-CoA in the cytosol. Methylmalonyl-CoA epimerase (EC 5.1.99.1), encoded by WP_038531999.1.
- Succinyl-CoA → (R)-Methylmalonyl-CoA in the cytosol. Methylmalonyl-CoA mutase (EC 5.4.99.2), encoded by WP_038531988.1 or (WP_038531988.1 and WP_038531990.1).
- D-Mannonate → 2-Dehydro-3-deoxy-D-gluconate + H2O in the cytosol. D-mannonate hydrolyase (EC 4.2.1.8), encoded by WP_038528057.1.
- 2-Oxobutanoate + CoA → Formate + Propanoyl-CoA in the cytosol. 2-Oxobutanoate formate lyase (EC 2.3.1.54), encoded by WP_038528530.1 and WP_038533258.1.
- ATP + D-Tagatose 6-phosphate → ADP + H+ + D-Tagatose 1,6-biphosphate in the cytosol. Phosphofructokinase (EC 2.7.1.56), encoded by WP_038528879.1.
- 2-Phosphoglycolate + H2O → Glycolate + Phosphate in the cytosol. Phosphoglycolate phosphatase (EC 3.1.3.18), encoded by WP_038528854.1 or WP_038528903.1 or WP_038531539.1.
- D-Mannose 1-phosphate ⇌ D-Mannose 6-phosphate in the cytosol. Phosphomannomutase (EC 5.4.2.8), encoded by WP_038530015.1 or WP_038533110.1.
- H2O + D-Mannose 6-phosphate → D-Mannose + Phosphate in the cytosol. Mannose 6-phosphate phosphatase, encoded by WP_038527975.1.
- ATP + D-Mannose → ADP + H+ + D-Mannose 6-phosphate in the cytosol. Hexokinase (D-mannose:ATP) (EC 2.7.1.7), no gene assigned.
- L-Rhamnose ⇌ L-Rhamnulose in the cytosol. L-rhamnose isomerase (EC 5.3.1.14), encoded by WP_038530470.1.
- ATP + L-Rhamnulose → ADP + H+ + L-Rhamnulose 1-phosphate in the cytosol. Rhamnulokinase (EC 2.7.1.5), encoded by WP_038530468.1.
- H2O + Uridine → D-Ribose + Uracil in the cytosol. Uridine hydrolase (EC 3.2.2.3), encoded by WP_038526866.1.
- D-Xylose ⇌ D-Xylulose in the cytosol. Xylose isomerase (EC 5.3.1.5), encoded by WP_038525931.1.
- ATP + D-Xylulose → ADP + H+ + D-Xylulose 5-phosphate in the cytosol. Xylulokinase (EC 2.7.1.17), encoded by WP_038525929.1 or WP_038530468.1.

Genes: WP_038528225.1, WP_038530495.1, WP_038528300.1, WP_038530219.1, WP_038533454.1, WP_038532634.1, WP_084817588.1, WP_038530306.1, WP_038526396.1, WP_038531453.1, WP_038532606.1, WP_038530270.1, WP_038526585.1, WP_038532074.1, WP_038527683.1, WP_038528914.1, WP_038529262.1, WP_038532248.1, WP_038526866.1, WP_038528135.1, WP_038533073.1, WP_038527975.1, WP_038530466.1, WP_038530399.1, WP_038532576.1, WP_038531386.1, WP_038532530.1, WP_038532917.1, WP_038528077.1, WP_038532912.1, WP_038528060.1, WP_038528244.1, WP_038526176.1, WP_038526208.1, WP_038526382.1, WP_038526903.1, WP_038533303.1, WP_038531389.1, WP_038531424.1, WP_038530264.1, WP_038530308.1, WP_038530442.1, WP_038530543.1, WP_051774960.1, WP_084817521.1, WP_038530461.1, WP_038532080.1, WP_038528089.1, WP_038528230.1, WP_038532109.1, WP_051774864.1, WP_051774549.1, WP_038527943.1, WP_051774876.1, WP_038531999.1, WP_038531988.1, WP_038531990.1, WP_038528057.1, WP_038528530.1, WP_038533258.1, WP_038528879.1, WP_038528854.1, WP_038528903.1, WP_038531539.1, WP_038527139.1, WP_038530015.1, WP_038533110.1, WP_038528307.1, WP_038528310.1, WP_038530470.1, WP_038530468.1, WP_038532077.1, WP_038530268.1, WP_038532037.1, WP_038528992.1, WP_038526606.1, WP_038531415.1, WP_084817529.1, WP_038528079.1, WP_038525931.1, WP_038525929.1